# Amino acid metabolism > biosynthesis > glutamate family > glutamate-derived amino acids > ornithine

Organism: Zoysia japonica ssp. nagirizaki
Source: MapMan bin assignment (PLAZA 5.0)

Amino acid metabolism > biosynthesis > glutamate family > glutamate-derived amino acids > ornithine > N-acetylglutamate synthase (2):
- Zjn_sc00044.1.g00240.1.sm.mkhc
- Zjn_sc00103.1.g01050.1.sm.mkhc

Amino acid metabolism > biosynthesis > glutamate family > glutamate-derived amino acids > ornithine > N-acetylglutamate kinase (3):
- Zjn_sc00004.1.g06580.1.am.mk
- Zjn_sc00007.1.g10260.1.am.mk
- Zjn_sc00022.1.g06560.1.am.mk

Amino acid metabolism > biosynthesis > glutamate family > glutamate-derived amino acids > ornithine > N-acetylglutamate-5-phosphate reductase (1):
Zjn_sc00019.1.g02080.1.sm.mkhc

Amino acid metabolism > biosynthesis > glutamate family > glutamate-derived amino acids > ornithine > N2-acetylornithine aminotransferase (1):
- Zjn_sc00016.1.g05200.1.am.mkhc

Amino acid metabolism > biosynthesis > glutamate family > glutamate-derived amino acids > ornithine > N2-acetylornithine:glutamate acetyltransferase (1):
Zjn_sc00002.1.g06070.1.sm.mkhc

Amino acid metabolism > biosynthesis > glutamate family > glutamate-derived amino acids > ornithine > N2-acetylornithine deacetylase (1):
- Zjn_sc00007.1.g08380.1.sm.mkhc

Identifier: 4.1.1.1.1
Parent bin: Amino acid metabolism > biosynthesis > glutamate family > glutamate-derived amino acids
Child terms with annotated genes: Amino acid metabolism > biosynthesis > glutamate family > glutamate-derived amino acids > ornithine > N-acetylglutamate synthase (2); Amino acid metabolism > biosynthesis > glutamate family > glutamate-derived amino acids > ornithine > N-acetylglutamate kinase (3); Amino acid metabolism > biosynthesis > glutamate family > glutamate-derived amino acids > ornithine > N-acetylglutamate-5-phosphate reductase (1); Amino acid metabolism > biosynthesis > glutamate family > glutamate-derived amino acids > ornithine > N2-acetylornithine aminotransferase (1); Amino acid metabolism > biosynthesis > glutamate family > glutamate-derived amino acids > ornithine > N2-acetylornithine:glutamate acetyltransferase (1); Amino acid metabolism > biosynthesis > glutamate family > glutamate-derived amino acids > ornithine > N2-acetylornithine deacetylase (1)
